Phospholipid biosynthesis in Brucepastera parasyntrophica RmG11

Genome GCF_022376835.1 (Spirochaetota); 4 of 8 orthologous groups present.

- PlsC, 1-acyl-sn-glycerol-3-phosphate acyltransferase (COG0204; EC 2.3.1.51): K7I13_RS00370 (WP_255947124.1, 257 aa), K7I13_RS09420 (WP_255945011.1, 223 aa), K7I13_RS10895 (WP_255945549.1, 138 aa)
- Cls, Phosphatidylserine/phosphatidylglycerophosphate/cardiolipin synthase (COG1502; EC 2.7.8.8): K7I13_RS11735 (WP_255945886.1, 302 aa), K7I13_RS11740 (WP_255945888.1, 225 aa), K7I13_RS13765 (WP_255946589.1, 511 aa)
- PgsA, Phosphatidylglycerophosphate synthase (COG0558; EC 2.7.8.5): K7I13_RS01625 (WP_255947452.1, 245 aa), K7I13_RS12970 (WP_255946355.1, 196 aa)
- PgpB, Membrane-associated phospholipid phosphatase (COG0671; EC 3.1.3.27): K7I13_RS05460 (WP_255948608.1, 255 aa), K7I13_RS10985 (WP_255945583.1, 394 aa)
Not found in this genome: PlsB (COG2937), CdsA (COG0575), Psd (COG0688), PgpA (COG1267)
